Organism: Setaria viridis

Inferred computationally, by protein orthology, from the curated rice pathway; names of forms and residue numbers follow that pathway's proteins.

Steps:

(1) glutamate synthesis (NADH dependent) plastidic
Equation: NADH + H+ + L-Gln + 2OG -> NAD+ + 2 L-Glu
Compartment: plastid stroma
Enzyme or catalyst: glutamate synthase (NADH), glutamate synthase (NADH) activity (EC 1.4.1.14)
Where:
  L-Gln = L-glutamine zwitterion
  2OG = 2-oxoglutarate(2-)
  L-Glu = L-glutamate(1-)
  glutamate synthase (NADH) = any of LOC117857834, LOC117848374
Follows, from another pathway: Formation of L-Gln from L-Glu in cytosol

Participating genes (2): LOC117848374, LOC117857834

Pathway: Glutamate biosynthesis IV
Plant Reactome R-SVI-1119535; GO: L-glutamate biosynthetic process (GO:0097054)

Part of: Amino acid biosynthesis